Organism: Bradyrhizobium shewense. Proteins placed by automatic annotation (unreviewed entries).

Sub-pathway: FMN from riboflavin (ATP route)
Step 1 of 1: riboflavin kinase (EC 2.7.1.26); FAD synthase (EC 2.7.7.2). Genes: GA0061098_1008270 (A0A1C3WN24)
  riboflavin + ATP = FMN + ADP + H(+) [RHEA:14357]
  FMN + ATP + H(+) = FAD + diphosphate [RHEA:17237]

Pathway: FMN biosynthesis (cofactor biosynthesis) in Bradyrhizobium shewense.
